Carbohydrate-active enzymes of one genome, by CAZy family (locus or protein name [GenBank protein]).
Glycoside Hydrolases (GH) in 49 proteins; GlycosylTransferases (GT) in 83 proteins; Carbohydrate Esterases (CE) in 2 proteins; Auxiliary Activitys (AA) in 8 proteins; Carbohydrate-Binding Modules (CBM) in 15 proteins

GH5 (5): J6893_02395 [XDT15220.1]; J6893_03922 [XDT16742.1]; J6893_05080 [XDT17898.1]; J6893_04501 [XDT17320.1]; J6893_01917 [XDT14744.1]
GH13+GH133 (1): J6893_01938 [XDT14765.1]
GH15 (1): J6893_01625 [XDT14452.1]
GH16 (3): J6893_01440 [XDT14267.1]; J6893_02659 [XDT15483.1]; J6893_01914 [XDT14741.1]
GH17 (5): J6893_05306 [XDT18124.1]; J6893_01517 [XDT14344.1]; J6893_01522 [XDT14349.1]; J6893_01081 [XDT13909.1]; J6893_00061 [XDT12894.1]
GH18 (1): J6893_00121 [XDT12954.1]
GH18+CBM19 (1): J6893_05126 [XDT17944.1]
GH31 (1): J6893_03645 [XDT16467.1]
GH37 (2): J6893_00600 [XDT13430.1]; J6893_05157 [XDT17975.1]
GH38 (1): J6893_01175 [XDT14002.1]
GH47 (3): J6893_04715 [XDT17533.1]; J6893_01309 [XDT14136.1]; J6893_03335 [XDT16157.1]
GH63 (1): J6893_00060 [XDT12893.1]
GH65 (1): J6893_03566 [XDT16388.1]
GH72 (3): J6893_01398 [XDT14225.1]; J6893_01021 [XDT13849.1]; J6893_01291 [XDT14118.1]
GH72+CBM43 (3): J6893_05308 [XDT18126.1]; J6893_01551 [XDT14378.1]; J6893_01520 [XDT14347.1]
GH76 (2): J6893_04917 [XDT17735.1]; J6893_04150 [XDT16970.1]
GH81 (1): J6893_04895 [XDT17713.1]
GH132 (4): J6893_03137 [XDT15961.1]; J6893_01881 [XDT14708.1]; J6893_04434 [XDT17253.1]; J6893_04335 [XDT17155.1]
GHnc (6): J6893_04772 [XDT17590.1]; J6893_01972 [XDT14799.1]; J6893_02016 [XDT14843.1]; J6893_04551 [XDT17370.1]; J6893_01152 [XDT13979.1]; J6893_00228 [XDT13060.1]
GT1 (2): J6893_01132 [XDT13959.1]; J6893_00937 [XDT13765.1]
GT2 (6): J6893_04108 [XDT16928.1]; J6893_03208 [XDT16031.1]; J6893_01211 [XDT14038.1]; J6893_04109 [XDT16929.1]; J6893_00396 [XDT13227.1]; J6893_01937 [XDT14764.1]
GT3 (2): J6893_01433 [XDT14260.1]; J6893_03802 [XDT16623.1]
GT4 (3): J6893_01385 [XDT14212.1]; J6893_04946 [XDT17764.1]; J6893_00714 [XDT13544.1]
GT8 (2): J6893_02060 [XDT14887.1]; J6893_02655 [XDT15479.1]
GT15 (7): J6893_04935 [XDT17753.1]; J6893_00404 [XDT13235.1]; J6893_04951 [XDT17769.1]; J6893_02276 [XDT15102.1]; J6893_04088 [XDT16908.1]; J6893_05021 [XDT17839.1]; J6893_04993 [XDT17811.1]
GT20 (4): J6893_01736 [XDT14563.1]; J6893_02046 [XDT14873.1]; J6893_02984 [XDT15808.1]; J6893_03132 [XDT15956.1]
GT22 (4): J6893_03560 [XDT16382.1]; J6893_03283 [XDT16106.1]; J6893_03757 [XDT16578.1]; J6893_05171 [XDT17989.1]
GT24 (1): J6893_01185 [XDT14012.1]
GT32 (4): J6893_01250 [XDT14077.1]; J6893_00071 [XDT12904.1]; J6893_05018 [XDT17836.1]; J6893_04941 [XDT17759.1]
GT33 (1): J6893_03876 [XDT16697.1]
GT34 (2): J6893_01828 [XDT14655.1]; J6893_03828 [XDT16649.1]
GT35 (1): J6893_01441 [XDT14268.1]
GT39 (7): J6893_03187 [XDT16010.1]; J6893_01270 [XDT14097.1]; J6893_04257 [XDT17077.1]; J6893_04255 [XDT17075.1]; J6893_04701 [XDT17519.1]; J6893_03084 [XDT15908.1]; J6893_03380 [XDT16202.1]
GT48 (3): J6893_01550 [XDT14377.1]; J6893_05307 [XDT18125.1]; J6893_03516 [XDT16338.1]
GT50 (1): J6893_00375 [XDT13206.1]
GT57 (2): J6893_04545 [XDT17364.1]; J6893_01068 [XDT13896.1]
GT58 (1): J6893_00197 [XDT13030.1]
GT59 (1): J6893_04285 [XDT17105.1]
GT62 (3): J6893_04650 [XDT17468.1]; J6893_00303 [XDT13135.1]; J6893_04136 [XDT16956.1]
GT66 (1): J6893_00007 [XDT12840.1]
GT71 (15): J6893_00588 [XDT13418.1]; J6893_04217 [XDT17037.1]; J6893_00589 [XDT13419.1]; J6893_00582 [XDT13412.1]; J6893_01691 [XDT14518.1]; J6893_00586 [XDT13416.1]; J6893_02359 [XDT15184.1]; J6893_02360 [XDT15185.1]; J6893_00584 [XDT13414.1]; J6893_00335 [XDT13167.1]; J6893_00587 [XDT13417.1]; J6893_04818 [XDT17636.1]; J6893_04095 [XDT16915.1]; J6893_00583 [XDT13413.1]; J6893_00585 [XDT13415.1]
GT76 (1): J6893_00596 [XDT13426.1]
GT91 (7): J6893_00331 [XDT13163.1]; J6893_00334 [XDT13166.1]; J6893_00677 [XDT13507.1]; J6893_00332 [XDT13164.1]; J6893_03905 [XDT16726.1]; J6893_00333 [XDT13165.1]; J6893_00330 [XDT13162.1]
GTnc (2): J6893_02482 [XDT15306.1]; J6893_00956 [XDT13784.1]
CE4 (2): J6893_01100 (fragment) [XDT13927.1]; J6893_00946 [XDT13774.1]
AA1 (3): J6893_03075 [XDT15899.1]; J6893_03220 [XDT16043.1]; J6893_03894 [XDT16715.1]
AA2 (1): J6893_03699 [XDT16520.1]
AA6 (4): J6893_03855 [XDT16676.1]; J6893_02391 [XDT15216.1]; J6893_02116 [XDT14942.1]; J6893_00365 [XDT13196.1]
CBM18+GH16 (2): J6893_00507 [XDT13337.1]; J6893_03092 [XDT15916.1]
CBM21 (4): J6893_02821 [XDT15645.1]; J6893_02119 [XDT14945.1]; J6893_01442 [XDT14269.1]; J6893_02436 [XDT15260.1]
CBM48 (4): J6893_03191 [XDT16014.1]; J6893_00158 [XDT12991.1]; J6893_03748 [XDT16569.1]; J6893_01759 [XDT14586.1]
CBM48+GH13 (1): J6893_04843 [XDT17661.1]

This is Nakaseomyces glabratus CST110.